# Nucleocytoplasmic transport - Leishmania donovani
KEGG pathway ldo03013
Organism: Leishmania donovani (Eukaryotes > Protists > Euglenozoa > Kinetoplasts)
Derived from the reference map by orthology, which does not show that the pathway is active here.
Class: Genetic Information Processing > Translation

The exchange of molecules between the nucleus and cytoplasm is mediated through nuclear pore complexes (NPCs) embedded in the nuclear envelope. The NPC is composed of highly conserved, distinct structural modules: the inner pore ring, the cytoplasmic and nuclear rings as well as the cytoplasmic filaments and the nuclear basket. Nuclear transport receptors (e.g. importins and exportins) mediate translocation of cargos through the NPC. Cargo proteins harbouring a nuclear export signal (NES) bind to exportins and Ran-GTP to form an export complex in the nucleoplasm. Nuclear export of bulk mRNA is provided by the non-karyopherin transport proteins TAP-p15 in a Ran-GTP-independent manner. Several EJC factors are known to function in mRNA export.

Genes:
  LDBPK_010330: poly(A) export protein, putative [K14298]
  LDBPK_270390: nucleoporin, putative [K14297]
  LDBPK_020360: ubiquitin-conjugating enzyme E2, putative [K10577]
  LDBPK_320050: protein transport protein Sec13, putative [K14004]
  LDBPK_322530: hypothetical protein [K14306]
  LDBPK_367220: nuclear pore complex protein (NUP155), putative [K14312]
  LDBPK_301180: importin alpha, putative [K15042]
  LDBPK_340510: importin beta-1 subunit, putative [K14293]
  LDBPK_352380: hypothetical protein [K18727]
  LDBPK_070810: hypothetical protein [K20221]
  LDBPK_322280: hypothetical protein [K20222]
  LDBPK_130530: hypothetical protein [K20223]
  LDBPK_292180: hypothetical protein [K20223]
  LDBPK_321160: exportin 1, putative [K14290]
  LDBPK_303440: CAS/CSE/importin domain protein, putative [K18423]
  LDBPK_020090: exportin T (tRNA exportin)-like protein [K14288]
  LDBPK_101300: hypothetical protein [K18460]
  LDBPK_251460: GTP-binding protein, putative [K07936]
  LDBPK_170170: elongation factor 1-alpha [K03231]
  LDBPK_300560: nuclear cap binding protein, putative [K12883]
  LDBPK_260940: hypothetical protein [K07562]
  LDBPK_260750: hypothetical protein [K12876]
  LDBPK_303620: mago nashi-like protein,putative [K12877]
  LDBPK_281660: DEAD box RNA helicase, putative [K13025; EC 5.6.2.7]
  LDBPK_271590: hypothetical protein [K14284]
  LDBPK_061210: nuclear transport factor 2 protein(NFT2), putative [K14285]
  LDBPK_211820: RNA helicase, putative [K12812; EC 5.6.2.7]

Related pathways:
  mRNA surveillance pathway
